Carbohydrate-active enzymes of one genome, by CAZy family (locus or protein name [GenBank protein]).
Glycoside Hydrolases (GH) in 72 proteins; GlycosylTransferases (GT) in 41 proteins; Polysaccharide Lyases (PL) in 1 proteins; Carbohydrate Esterases (CE) in 5 proteins; Carbohydrate-Binding Modules (CBM) in 14 proteins

GH2
  C0L89_03700 [AVT98136.1]
  C0L89_15530 [AVT99890.1]
GH3
  C0L89_15535 [AVT99891.1]
  C0L89_14460 [AVU01124.1]
  C0L89_15120 [AVT99827.1]
  C0L89_09480 [AVT98983.1]
  C0L89_19490 [AVU00480.1]
GH5
  C0L89_00160 [AVT97635.1]
  C0L89_00175 [AVT97636.1]
  C0L89_00185 [AVT97637.1]
GH5+CBM2
  C0L89_03315 [AVT98078.1]
GH5+CBM63
  C0L89_03190 [AVT98063.1]
GH6
  C0L89_03195 [AVT98064.1]
GH10
  C0L89_21615 [AVU00767.1]
GH12
  C0L89_17960 [AVU01173.1]
GH13
  C0L89_00595 (TreS) [AVT97687.1]
  C0L89_17875 [AVU00239.1]
  C0L89_01865 (TreY) [AVT97867.1]
GH15
  C0L89_20870 [AVU00666.1]
  C0L89_16570 [AVU00051.1]
GH18
  C0L89_15515 [AVT99889.1]
GH19
  C0L89_02730 [AVT98005.1]
GH23
  C0L89_18250 [AVU00292.1]
  C0L89_12640 [AVT99461.1]
GH23+CBM50
  C0L89_05630 [AVT98421.1]
  C0L89_08200 [AVT98792.1]
GH28
  C0L89_12295 [AVT99408.1]
  C0L89_03540 [AVT98113.1]
GH29
  C0L89_15510 [AVT99888.1]
  C0L89_15265 [AVT99850.1]
GH30
  C0L89_04885 [AVT98311.1]
GH33
  C0L89_15605 [AVT99902.1]
GH35
  C0L89_15580 [AVT99899.1]
  C0L89_13150 (fragment) [AVT99532.1]
  C0L89_13160 (fragment) [AVT99534.1]
  C0L89_13145 (fragment) [AVT99531.1]
GH37
  C0L89_03255 (TreA) [AVT98071.1]
GH43
  C0L89_13110 [AVT99525.1]
  C0L89_21645 [AVU00771.1]
GH43+CBM91
  C0L89_21535 [AVU01241.1]
GH51
  C0L89_16295 [AVU01146.1]
GH67
  C0L89_21520 [AVU00756.1]
GH73
  C0L89_10515 (FlgJ) [AVT99146.1]
GH77
  C0L89_01860 (MalQ) [AVU00931.1]
GH84
  C0L89_20110 [AVU00566.1]
GH89
  C0L89_03705 [AVT98137.1]
GH92
  C0L89_15570 [AVT99898.1]
GH94
  C0L89_21320 [AVU01237.1]
GH98+CBM35
  C0L89_04385 [AVT98235.1]
GH103
  C0L89_03545 (MltB) [AVT98114.1]
  C0L89_21840 [AVU00796.1]
  C0L89_20785 [AVU00653.1]
GH104
  C0L89_09240 [AVT98947.1]
  C0L89_19890 (fragment) [AVU01203.1]
GH113
  C0L89_18030 [AVU00258.1]
GH115
  C0L89_21315 [AVU00722.1]
GH121
  C0L89_13115 [AVT99526.1]
GH125
  C0L89_15565 [AVT99897.1]
GH144
  C0L89_11995 [AVT99361.1]
GH158
  C0L89_04225 [AVT98217.1]
GH186
  C0L89_21775 [AVU01244.1]
GHnc
  C0L89_01785 [AVT97855.1]
  C0L89_05860 [AVT98458.1]
  C0L89_03550 [AVT98115.1]
GHnc+GH13
  C0L89_00600 [AVT97688.1]
GT2
  C0L89_19990 [AVU00551.1]
  C0L89_18465 [AVU00326.1]
  C0L89_18055 [AVU00262.1]
  C0L89_03345 [AVT98081.1]
  C0L89_03750 (PgaC) [AVT98145.1]
  C0L89_20900 [AVU00671.1]
  C0L89_02515 [AVT97967.1]
  C0L89_08930 [AVT98902.1]
  C0L89_19075 [AVU00422.1]
  C0L89_15380 [AVT99865.1]
  C0L89_18045 [AVU00260.1]
GT2+GT2
  C0L89_10410 [AVT99125.1]
GT2+GTnc
  C0L89_15715 [AVT99921.1]
GT4
  C0L89_05475 [AVT98403.1]
  C0L89_08965 [AVT98907.1]
  C0L89_17700 [AVU00217.1]
  C0L89_13345 [AVT99563.1]
  C0L89_18475 (fragment) [AVU00328.1]
  C0L89_08960 [AVT98906.1]
GT5
  C0L89_01845 [AVT97864.1]
GT9
  C0L89_05695 [AVT98431.1]
GT19
  C0L89_14685 [AVT99761.1]
GT20
  C0L89_16575 (OtsA) [AVU00052.1]
GT25
  C0L89_00645 [AVT97697.1]
GT26
  C0L89_13320 [AVU01106.1]
GT28
  C0L89_04150 (MurG) [AVT98203.1]
GT30
  C0L89_17685 [AVU00214.1]
GT32
  C0L89_13005 [AVT99513.1]
GT41
  C0L89_04935 [AVT98319.1]
GT51
  C0L89_15710 (MrcB) [AVT99920.1]
  C0L89_17245 [AVU00149.1]
  C0L89_15385 [AVT99866.1]
GT70
  C0L89_13330 [AVT99560.1]
GT94
  C0L89_13340 [AVT99562.1]
GT119
  C0L89_04145 (FtsW) [AVT98202.1]
  C0L89_03520 [AVT98110.1]
GT121
  C0L89_02510 [AVT97966.1]
  C0L89_17695 [AVU00216.1]
GTnc
  C0L89_03870 [AVT98160.1]
  C0L89_18095 [AVU00267.1]
PL4
  C0L89_17950 [AVU00250.1]
CE4+GH153
  C0L89_03755 (PgaB) [AVT98146.1]
CE8
  C0L89_12285 [AVT99407.1]
CE9
  C0L89_03735 (NagA) [AVT98143.1]
CE11
  C0L89_04180 [AVT98209.1]
CE20
  C0L89_21525 [AVU00757.1]
CBM32
  C0L89_11975 [AVT99357.1]
CBM48+GH13
  C0L89_01875 (GlgX) [AVT97869.1]
  C0L89_16725 (GlgX) [AVU00072.1]
  C0L89_01855 (TreZ) [AVT97866.1]
  C0L89_01850 [AVT97865.1]
  C0L89_00590 [AVU00908.1]
CBM50
  C0L89_02485 [AVT97961.1]
  C0L89_09135 [AVT98934.1]

Together, these records describe Xanthomonas oryzae pv. oryzae MAI1.